Organism: Equus caballus

Receptors in cell-cell communication lists:
- PLXNA1: listed by ConnectomeDB2025; inferred from the human pair; PMID 25313870, 26633812
- PLXNA2: listed by ConnectomeDB2025; inferred from the human pair; PMID 25313870
- PLXNB3: listed by ConnectomeDB2025; inferred from the human pair; PMID 15218527

Ligand: SEMA5A